Tyrosine, Tryptophan, and Phenylalanine Metabolism in Weissella halotolerans DSM 20190
Subsystem of EMBL GEMs Weissella halotolerans DSM 20190, a genome-scale metabolic model of Weissella halotolerans DSM 20190. It holds 12 reactions and 7 genes.
The model file names no subsystems; reactions are grouped by the subsystem or pathway that their identifiers have in BiGG, VMH, KEGG or MetaCyc, so a group may be only a fragment of its pathway.

reaction | equation | compartment | EC | gene rule | PMID
3-deoxy-D-arabino-heptulosonate 7-phosphate synthetase | D-Erythrose 4-phosphate + H2O + Phosphoenolpyruvate => 2-Dehydro-3-deoxy-D-arabino-heptonate 7-phosphate + Phosphate | cytosol | 2.5.1.54 | WP_022791023.1 | -
3-dehydroquinate synthase | 2-Dehydro-3-deoxy-D-arabino-heptonate 7-phosphate => 3-Dehydroquinate + Phosphate | cytosol | 4.2.3.4 | WP_022791022.1 | -
3-dehydroquinate dehydratase, irreversible | 3-Dehydroquinate => 3-Dehydroshikimate + H2O | cytosol | 4.2.1.10 | WP_022791018.1 | -
Shikimate dehydrogenase | 3-Dehydroshikimate + H+ + NADPH <=> NADP+ + Shikimate | cytosol | 1.1.1.282 | WP_022791214.1 | -
Shikimate kinase | ATP + Shikimate => ADP + H+ + Shikimate 5-phosphate | cytosol | 2.7.1.71 | WP_022791019.1 | -
3-phosphoshikimate 1-carboxyvinyltransferase | Phosphoenolpyruvate + Shikimate 5-phosphate <=> 5-O-(1-Carboxyvinyl)-3-phosphoshikimate + Phosphate | cytosol | 2.5.1.19 | WP_022791020.1 | -
Chorismate synthase | 5-O-(1-Carboxyvinyl)-3-phosphoshikimate => Chorismate + Phosphate | cytosol | 4.2.3.5 | WP_022791021.1 | -
Chorismate mutase | Chorismate => Prephenate | cytosol | 5.4.99.5 | WP_022791023.1 | -
Prephenate dehydrogenase | NAD+ + Prephenate => 3-(4-Hydroxyphenyl)pyruvate + CO2 + NADH | cytosol | 1.3.1.12 | WP_022791020.1 | -
Tyrosine transaminase | 2-Oxoglutarate + L-Tyrosine <=> 3-(4-Hydroxyphenyl)pyruvate + L-Glutamate | cytosol | 2.6.1.1, 2.6.1.5, 2.6.1.57 | - | -
Indole 3 pyruvate decarboxylase | H+ + Indolepyruvate <=> CO2 + Indole 3 acetaldehyde | cytosol | 4.1.1.74 | - | -
Tryptophanase (L-tryptophan) | H2O + L-Tryptophan <=> Indole + Ammonium + Pyruvate | cytosol | 4.1.99.1 | - | -

Genes: WP_022791023.1, WP_022791021.1, WP_022791022.1, WP_022791018.1, WP_022791020.1, WP_022791214.1, WP_022791019.1